Organism: Arabidopsis thaliana
Source: MapMan bin assignment (MapMan store resource 532)

Group-I (11):
AFH1, AT1G59910, AT2G43800, AT3G05470, AT3G07540, AT5G48360, FH3, FH4, Fh5, FH6, FH8

Group-II (10):
AT5G07770, AT5G58160, AT1G42980, AT2G25050, AT5G07740, AT5G07760, FH19, AT5G07650, AT3G32400, AFH14

MapMan bin: Cytoskeleton organisation > microfilament network > actin polymerisation > formin actin filament elongation factor activities
Identifier: 20.2.2.6
Parent bin: Cytoskeleton organisation > microfilament network > actin polymerisation
Child terms with annotated genes: Cytoskeleton organisation > microfilament network > actin polymerisation > formin actin filament elongation factor activities > group-I formin (11); Cytoskeleton organisation > microfilament network > actin polymerisation > formin actin filament elongation factor activities > group-II formin (10)
